A KEGG organism pathway
Organism: Methylocystis iwaonis (Prokaryotes > Bacteria > Alphaproteobacteria > Methylocystis)
Projected from a reference pathway through KEGG orthologs, so not all of it need apply to this organism.

[Reactions]
* 5-Carboxy-2-pentenoyl-CoA => (3S)-3-Hydroxyadipyl-CoA. 5-Carboxy-2-pentenoyl-CoA + H2O <=> (3S)-3-Hydroxyadipyl-CoA (R06942, EC 4.2.1.17). Catalysed by enoyl-CoA hydratase: SS37A_27480.
* (3S)-3-Hydroxyadipyl-CoA => 3-Oxoadipyl-CoA. (3S)-3-Hydroxyadipyl-CoA + NAD+ <=> 3-Oxoadipyl-CoA + NADH + H+ (R06941, EC 1.1.1.157). Catalysed by 3-hydroxybutyryl-CoA dehydrogenase: hbdA (SS37A_02020).
* Phenylpyruvate <=> L-Phenylalanine. L-Phenylalanine + 2-Oxoglutarate <=> Phenylpyruvate + L-Glutamate (R00694, EC 2.6.1.1, 2.6.1.9). Catalysed by aspartate aminotransferase: aatA (SS37A_17940); histidinol-phosphate aminotransferase: hisC2 (SS37A_29640).
* Phenylpyruvate => 2-Hydroxyphenylacetate. Phenylpyruvate + Oxygen <=> 2-Hydroxyphenylacetate + CO2 (R01372, EC 1.13.11.27). Catalysed by 4-hydroxyphenylpyruvate dioxygenase: SS37A_31200.
* 2-Phenylacetamide => Phenylacetic acid. 2-Phenylacetamide + H2O <=> Phenylacetic acid + Ammonia (R02540, EC 3.5.1.4). Catalysed by amidase: SS37A_13150.
* L-Phenylalanine => Phenethylamine. L-Phenylalanine <=> Phenethylamine + CO2 (R00699, EC 4.1.1.28). Catalysed by aromatic-L-amino-acid/L-tryptophan decarboxylase: SS37A_00210.
* L-Phenylalanine => L-Tyrosine. Tetrahydrobiopterin + L-Phenylalanine + Oxygen <=> Dihydrobiopterin + L-Tyrosine + H2O (R01795, EC 1.14.16.1). Catalysed by phenylalanine-4-hydroxylase: phhA (SS37A_30300).

The pathway described above: Phenylalanine metabolism - Methylocystis iwaonis
KEGG pathway miwa00360
Class: Metabolism > Amino acid metabolism
